A6KCT9
Organism: Rattus norvegicus (translated from human by orthology)
Identifier: A6KCT9

Regulation collected from pathway and interaction resources:
1. Cdh1 (Cadherin-1) activates A6KCT9 [CellTalkDB, Fantom5, HPMR, HPRD, Ramilowski2015, Reactome, Wang, connectomeDB2020, iTALK; PMID 7969453, 10837471, 108]
2. Dok1 (Docking protein 1) inhibits A6KCT9 [ELM, HINT, HPRD, InnateDB, SIGNOR; PMID 12606711, 19843520, 19118207]
3. Ptk2 activates A6KCT9 [Adhesome, PhosphoSite, iPTMnet; PMID 10592173, 16874740]
4. Tln1 activates A6KCT9 [Adhesome, HPRD, SIGNOR, Wang; PMID 12606711, 19118207]
5. A0A8I6GLU4 inhibits A6KCT9 [SIGNOR; PMID 19118207]
6. A6K6R3 acts on A6KCT9 [connectomeDB2020; PMID 15504110]
7. Adam2 acts on A6KCT9 [CellTalkDB, Cellinker, Fantom5, Ramilowski2015, connectomeDB2020, iTALK, talklr; PMID 21060781]
8. Csk (Tyrosine-protein kinase CSK) activates A6KCT9 [Adhesome; PMID 10592173]
9. Fn1 activates A6KCT9 [CellTalkDB, EMBRACE, Fantom5, HPRD, Ramilowski2015, STRING, Wang, connectomeDB2020, iTALK; PMID 1372909]
10. Prkca activates A6KCT9 [Adhesome, Wang; PMID 10592173]
11. Prkcb (Protein kinase C beta type) acts on A6KCT9 [HPRD, PhosphoPoint, PhosphoSite, SIGNOR, Wang, iPTMnet, phosphoELM; PMID 12682249]
12. Prkcd activates A6KCT9 [HPRD, PhosphoPoint, PhosphoSite, SIGNOR, Wang, iPTMnet, phosphoELM; PMID 12682249]
13. Src (Proto-oncogene tyrosine-protein kinase Src) activates A6KCT9 [Adhesome, PhosphoSite, Wang, iPTMnet; PMID 10592173]
14. Vcam1 (Vascular cell adhesion protein 1) acts on A6KCT9 [CellTalkDB, Cellinker, Fantom5, HPRD, Ramilowski2015, STRING, Wang, connectomeDB2020, iTALK; PMID 12682249]
15. Signalling regulators without a cited paper, each activates A6KCT9: A0A8I6G4F0, A6I359, A6ID49, A6JH29, A6JKB7, A6K5S7, A6KIE5, A6KMB1, Akt1, Chad, Col11a1, Col1a1, Col1a2, Col2a1, Col3a1, Col4a1, Col4a2, Col4a4, Col4a6, Col5a1, Col5a2, Col5a3, Col6a2, Col6a3, Col6a6, Comp, Fyn, Lama1, Lama2, Lamb1, Lamc1, Lamc2, Lamc3, Pdpk1, Prkaca, Prkce, Prkcq, Prkd1, Reln, Rhoa, Spp1, Thbs1, Thbs2, Thbs4, Tnc, Tnn, Vtn, Vwf [Wang]
16. Signalling regulators without a cited paper, each inhibits A6KCT9: Capn1, Capn2 [Wang]
17. Maf induces transcription of A6KCT9 [DoRothEA-A, HTRI, HTRIdb, Pavlidis2021, ReMap, TRRUST, DoRothEA confidence A; PMID 14998494, 17490615]
18. Esr1 induces transcription of A6KCT9 [HTRI, HTRIdb, DoRothEA confidence D; PMID 20034404]
19. Foxp3 regulates transcription of A6KCT9 [HTRIdb; PMID 20554955]
20. Binding partners, no direction known: A0A0G2JZE6 [Adhesome, HPRD, Wang; PMID 9765275]; A0A8I6ACC3 [Adhesome, HINT, HPRD; PMID 10837471, 8119947, 8940076, 38781659]; A6HGH9 [Adhesome, HINT, HPRD; PMID 10837471, 8119947, 8940076, 38781659]; A6J6G1 [Adhesome, Wang; PMID 12606711]; A6KCT9 [HINT, HPRD; PMID 14681217, 16455489]; Cav1 [Adhesome, Wang; PMID 10592173]; Eed [HPRD, InnateDB, Lit-BM-17; PMID 9765275]; Eif4b [DOMINO, HPRD, InnateDB, LMPID, SPIKE; PMID 12606711]; Flna [Adhesome, DIP, HINT, HPRD, IntAct, Lit-BM-17, SPIKE, Wang; PMID 11781567, 15225631, 17690686, 21926999, 16455489]; Gulp1 [DOMINO, InnateDB, SPIKE; PMID 12606711]; Itga4 [Adhesome, HINT, HPRD, IntAct, Lit-BM-17, SPIKE, Wang; PMID 12682249, 1542691, 22232704, 9040004, 14681217, 17145710]; Itga9 [Adhesome, InnateDB, Wang; PMID 21060781]; Rabgap1 [DOMINO, InnateDB, SPIKE; PMID 12606711]